# Biosynthesis of various antibiotics - Roseburia rectibacter
KEGG pathway rrk00998
Organism: Roseburia rectibacter (Prokaryotes > Bacteria > Clostridia > Roseburia)
Projected from a reference pathway through KEGG orthologs, so not all of it need apply to this organism.
Class: Metabolism > Biosynthesis of other secondary metabolites

[Reactions]
Anthraniloyl-CoA => 2-Methylquinolin-4-ol. Anthraniloyl-CoA + 2 Malonyl-CoA <=> 2-Methylquinolin-4-ol + 3 CO2 + 3 CoA (R12049, EC 2.3.1.-). Catalysed by acyl carrier protein: acpP (H8S51_006150), acpP (H8S51_017480).
Phosphoenolpyruvate <=> 3-Phosphonopyruvate (R00661, EC 5.4.2.9). Catalysed by phosphoenolpyruvate phosphomutase / 2-hydroxyethylphosphonate cytidylyltransferase: aepX (H8S51_002390).
3-Phosphonopyruvate => Phosphonoacetaldehyde. 3-Phosphonopyruvate <=> Phosphonoacetaldehyde + CO2 (R04053, EC 4.1.1.82). Catalysed by phosphonopyruvate decarboxylase: aepY (H8S51_002425).
2-Hydroxyethylphosphonate => Cytidine 5'-{[hydroxy(2-hydroxyethyl)phosphonoyl]phosphate}. 2-Hydroxyethylphosphonate + CTP <=> Cytidine 5'-{[hydroxy(2-hydroxyethyl)phosphonoyl]phosphate} + Diphosphate (R12498, EC 2.7.7.104). Catalysed by phosphoenolpyruvate phosphomutase / 2-hydroxyethylphosphonate cytidylyltransferase: aepX.
